Organism: Ovis aries

Ligands in cell-cell communication lists:
[this receptor]: listed by ConnectomeDB2025; inferred from the human pair; PMID 12139915
NCAM1: listed by ConnectomeDB2025; inferred from the human pair; PMID 12139915, 8663515
NCAN: listed by ConnectomeDB2025; inferred from the human pair; PMID 8663515
NRCAM: listed by ConnectomeDB2025; inferred from the human pair; PMID 1720120
PTPRZ1: listed by ConnectomeDB2025; inferred from the human pair; PMID 8663515
SEMA3A: listed by ConnectomeDB2025; inferred from the human pair; PMID 26633812
TNC: listed by ConnectomeDB2025; inferred from the human pair; PMID 8663515

Receptor: CNTN2